Pathway: Sulfur metabolism - Pseudoalteromonas issachenkonii
KEGG pathway pia00920
Organism: Pseudoalteromonas issachenkonii (Prokaryotes > Bacteria > other Gammaproteobacteria > Pseudoalteromonas)
Derived from the reference map by orthology, which does not show that the pathway is active here.
Only part of this genome's gene assignments is listed here.
Class: Metabolism > Energy metabolism

Reactions
  Adenylyl sulfate => 3'-Phosphoadenylyl sulfate. ATP + Adenylyl sulfate <=> ADP + 3'-Phosphoadenylyl sulfate (R00509, EC 2.7.1.25). Catalysed by adenylylsulfate kinase: PI2015_0221.
  O-Acetyl-L-serine + Hydrogen sulfide => L-Cysteine. O-Acetyl-L-serine + Hydrogen sulfide <=> L-Cysteine + Acetate (R00897, EC 2.5.1.47). Catalysed by cysteine synthase: PI2015_1103.

Modules complete in this genome
  Cysteine biosynthesis, serine => cysteine (M00021)
  Assimilatory sulfate reduction, sulfate => H2S (M00176)
